UMP biosynthesis via de novo pathway in Nyctibius bracteatus

Class: Pyrimidine metabolism. Proteins placed by automatic annotation (unreviewed entries).

Sub-pathway: orotate from (S)-dihydroorotate (quinone route)
Step 1 of 1: dihydroorotate dehydrogenase (quinone) (EC 1.3.5.2). Genes: Dhodh (NYCBRA_R00880, A0A7K8T2R9)
  (S)-dihydroorotate + a quinone = orotate + a quinol [RHEA:30187]

Sub-pathway: UMP from orotate
Step 2 of 2: orotidine-5'-phosphate decarboxylase (EC 4.1.1.23); orotate phosphoribosyltransferase (EC 2.4.2.10). Genes: Umps (NYCBRA_R00827, A0A7K8SNE1)
  orotidine 5'-phosphate + H(+) = UMP + CO2 [RHEA:11596]
  orotidine 5'-phosphate + diphosphate = orotate + 5-phospho-alpha-D-ribose 1-diphosphate [RHEA:10380]
